LOC101505860 targets
Cicer arietinum, PlantRegMap

Product: transcription factor MYB52
Method: promoter motif matches that lie in conserved elements or pass the FunTFBS conservation filter

Targets with a functional binding site (FunTFBS) (15):
LOC101493327 LOC101493063 LOC101507006 LOC101508249 LOC101491886 LOC101511253 LOC101502950 LOC101501725 LOC101491443 LOC101493975 LOC101506347 LOC101502801 LOC101506271 LOC101502599 LOC101515409

Targets with a motif in a conserved element (41):
LOC101514694, LOC101514945, LOC101489159, LOC101515737, LOC101489276, LOC101498633, LOC105852994, LOC101497628, LOC101490305, LOC101502730, LOC101512167, LOC101512272, LOC101514921, LOC101495711, LOC101507263, LOC101503845, LOC101512245, LOC101497556, LOC101497552, LOC101514830, LOC101491796, LOC101494778, LOC101494574, LOC101502820, LOC101496509,
LOC101496721, LOC101506923, LOC105852665, LOC101503442, LOC101500375, LOC105851638, LOC101494863, LOC105852688, LOC101492297, LOC101490189, LOC101500551, LOC101497655, LOC105851736, LOC101497902, LOC101510174, LOC101510522
